Organism: Chenopodium quinoa
Source: MapMan bin assignment (PLAZA 5.0)

Genes assigned to this bin (4):
AUR62004009 AUR62040238 LOC110717890 LOC110738544

MapMan bin: External stimuli response > gravity > sensing and signalling > transcription factor (SHR)
Identifier: 26.3.1.4
Parent bin: External stimuli response > gravity > sensing and signalling
